Organism: Rhodovulum strictum. Proteins placed by automatic annotation (unreviewed entries).

Member: anhydro-N-acetylmuramic acid kinase (EC 2.7.1.170). Genes: anmK (GH815_00505, A0A844BDW0)
  1,6-anhydro-N-acetyl-beta-muramate + ATP + H2O = N-acetyl-D-muramate 6-phosphate + ADP + H(+) [RHEA:24952]

Pathway: 1,6-anhydro-N-acetylmuramate degradation (amino-sugar metabolism) in Rhodovulum strictum.
